Organism: Psittacicella hinzii. Proteins placed by automatic annotation (unreviewed entries).

Member: tRNA (guanine(46)-N(7))-methyltransferase (EC 2.1.1.33). Genes: trmB (CKF54_05375, A0A3A1Y3W5), trmB (CKF58_01095, A0A3A1YTB9)
  guanosine(46) in tRNA + S-adenosyl-L-methionine = N(7)-methylguanosine(46) in tRNA + S-adenosyl-L-homocysteine [RHEA:42708]

Pathway: N(7)-methylguanine-tRNA biosynthesis (trna modification) in Psittacicella hinzii.
